# Vesicle trafficking > exocytic trafficking > exocytosis regulation > regulatory protein (SCAMP)

Organism: Lupinus albus
Source: MapMan bin assignment (PLAZA 5.0)

Genes assigned to this bin (11):
- Lalb_Chr01g0005381
- Lalb_Chr03g0029241
- Lalb_Chr05g0215621
- Lalb_Chr05g0218261
- Lalb_Chr09g0325331
- Lalb_Chr09g0327431
- Lalb_Chr14g0366691
- Lalb_Chr15g0089991
- Lalb_Chr20g0122171
- Lalb_Chr20g0122181
- Lalb_Chr22g0356431

Identifier: 22.5.2.2
Parent bin: Vesicle trafficking > exocytic trafficking > exocytosis regulation
